Fatty acid beta-oxidation in Nitrosospira multiformis ATCC 25196

Class: Lipid metabolism. Proteins placed by automatic annotation (unreviewed entries).

Member: long-chain-acyl-CoA dehydrogenase (EC 1.3.8.8); medium-chain acyl-CoA dehydrogenase (EC 1.3.8.7). Genes: Nmul_A0094 (Q2YCW8)
  a long-chain 2,3-saturated fatty acyl-CoA + oxidized [electron-transfer flavoprotein] + H(+) = a long-chain (2E)-enoyl-CoA + reduced [electron-transfer flavoprotein] [RHEA:17721]
  a medium-chain 2,3-saturated fatty acyl-CoA + oxidized [electron-transfer flavoprotein] + H(+) = a medium-chain (2E)-enoyl-CoA + reduced [electron-transfer flavoprotein] [RHEA:14477]
Member: 3-hydroxyacyl-CoA dehydrogenase (EC 1.1.1.35). Genes: Nmul_A0097 (Q2YCW5)
  a (3S)-3-hydroxyacyl-CoA + NAD(+) = a 3-oxoacyl-CoA + NADH + H(+) [RHEA:22432]
